Iron-sulfur cluster biosynthesis in Caballeronia catudaia

Class: Cofactor biosynthesis. Proteins placed by automatic annotation (unreviewed entries).

Member: cysteine desulfurase (EC 2.8.1.7). Genes: iscS (AWB75_03639, A0A158BKG2)
  (sulfur carrier)-H + L-cysteine = (sulfur carrier)-SH + L-alanine [RHEA:43892]
